Succinyl-CoA degradation in Microbotryum silenes-dioicae

Class: Ketone metabolism. Proteins placed by automatic annotation (unreviewed entries).

Sub-pathway: acetoacetyl-CoA from succinyl-CoA
Step 1 of 1: 3-oxoacid CoA-transferase (EC 2.8.3.5). Genes: BQ5605_C010g05911 (BQ5605_C010G05911, A0A2X0NM58)
  a 3-oxo acid + succinyl-CoA = a 3-oxoacyl-CoA + succinate [RHEA:24564]
